A KEGG organism pathway
Organism: Streptomyces mobaraensis (Prokaryotes > Bacteria > Actinomycetota > Streptomyces)
Projected from a reference pathway through KEGG orthologs, so not all of it need apply to this organism.
Only part of this genome's gene assignments is listed here.

[Reaction sequence 1]
(1) Sulfate <=> Adenylyl sulfate. ATP + Sulfate <=> Diphosphate + Adenylyl sulfate (R00529, EC 2.7.7.4). Catalysed by sulfate adenylyltransferase subunit 1: J7W19_25265; sulfate adenylyltransferase subunit 2: cysD (J7W19_25270).
(2) Adenylyl sulfate => 3'-Phosphoadenylyl sulfate. ATP + Adenylyl sulfate <=> ADP + 3'-Phosphoadenylyl sulfate (R00509, EC 2.7.1.25). Catalysed by adenylylsulfate kinase: cysC (J7W19_25275).
(3) 3'-Phosphoadenylyl sulfate => Sulfite. Thioredoxin + 3'-Phosphoadenylyl sulfate <=> Thioredoxin disulfide + Sulfite + Adenosine 3',5'-bisphosphate (R02021, EC 1.8.4.8). Catalysed by phosphoadenosine phosphosulfate reductase: J7W19_25280.
(4) Sulfite <=> Hydrogen sulfide. Hydrogen sulfide + 6 Oxidized ferredoxin + 3 H2O <=> Sulfite + 6 Reduced ferredoxin + 6 H+ (R00859, EC 1.8.7.1). Catalysed by sulfite reductase (ferredoxin): J7W19_25290.

[Further reactions]
O-Acetyl-L-serine + Hydrogen sulfide => L-Cysteine. O-Acetyl-L-serine + Hydrogen sulfide <=> L-Cysteine + Acetate (R00897, EC 2.5.1.47). Catalysed by cysteine synthase: J7W19_00050.
O-Succinyl-L-homoserine + Hydrogen sulfide => Succinate + L-Homocysteine. O-Succinyl-L-homoserine + Hydrogen sulfide <=> L-Homocysteine + Succinate (R01288, EC 2.5.1.48). Catalysed by cystathionine gamma-synthase: J7W19_20455.
Thiosulfate => Sulfite. Thiosulfate + Cyanide ion <=> Sulfite + Thiocyanate (R01931, EC 2.8.1.1). Catalysed by thiosulfate/3-mercaptopyruvate sulfurtransferase: J7W19_18580, J7W19_24490.
L-Methionine => S-Methyl-L-methionine. S-Adenosyl-L-methionine + L-Methionine <=> S-Adenosyl-L-homocysteine + S-Methyl-L-methionine (R00649, EC 2.1.1.12). Catalysed by methionine S-methyltransferase: J7W19_30335.

[Other genes on the map]
J7W19_25260: aliphatic sulfonate ABC transporter substrate-binding protein [K15553]
J7W19_25250: ABC transporter permease [K15554]
J7W19_25255: ABC transporter ATP-binding protein [K15555; EC 7.6.2.14]

This pathway is Sulfur metabolism - Streptomyces mobaraensis.
KEGG pathway smob00920
Class: Metabolism > Energy metabolism

[Modules complete in this genome]
Assimilatory sulfate reduction, sulfate => H2S (M00176)
